Thymidylate biosynthesis in Dolichospermum flos-aquae CCAP 1403 13F

Genome GCF_012516395.1 (Cyanobacteriota); 3 of 7 orthologous groups present.

- Dcd, dCTP deaminase (COG0717; EC 3.5.4.13): HGD76_RS02850 (WP_168633217.1, 284 aa)
- ThyA, Thymidylate synthase (COG0207; EC 2.1.1.45): HGD76_RS02855 (WP_168694901.1, 495 aa)
- Tmk, Thymidylate kinase (COG0125; EC 2.7.4.9): HGD76_RS11670 (WP_148766848.1, 208 aa)
Not found in this genome: NrdD (COG1328), Dut (COG0756), Dut2 (COG4508), ThyX (COG1351)
